HATs acetylate histones

Organism: Canis familiaris
Source: Reactome R-CFA-3214847

Inferred computationally, by protein orthology, from the curated human pathway; names of forms and residue numbers follow that pathway's proteins.

Evidence (PubMed): 16289629, 17223684, 18722564, 10430873, 17362198, 12368900, 10373413, 18273021

Part of: Chromatin modifying enzymes

Steps (the source gives no order):

1. KAT7-containing ING4/5 complexes acetylate Me3K-histone H3
Reaction: Ac-CoA + LOC119877881 {N6,N6,N6-trimethyl-L-lysine at 5} => LOC119877881 {N6,N6,N6-trimethyl-L-lysine at 5, N6-acetyl-L-lysine} + CoA
Location: nucleoplasm
Catalyst: KAT7:ING4,5 dimers:MEAF6:PHF17,(15,16), histone acetyltransferase activity (EC 2.3.1.48)
Where:
  Ac-CoA = acetyl-CoA(4-)
  CoA = coenzyme A(4-)
  KAT7:ING4,5 dimers:MEAF6:PHF17,(15,16) = complex of ING5, A0A8I3PPJ5, PHF17,(15,16), MEAF6
  ING5 (as a complex) = complex of 2 ING5
  PHF17,(15,16) = any of JADE1, JADE2, JADE3
Evidence (PubMed): 18623064, 22334692, 18239855, 22144582, 15196461, 18381289, 19187766, 16387653, 19187765

2. NCOA2(869-1464) binds KAT6A(1-1118)
Reaction: KAT6A + NCOA2 (869-1464) => NCOA2(869-1464):KAT6A(1-1118)
Location: nucleoplasm
Where:
  NCOA2(869-1464):KAT6A(1-1118) = complex of KAT6A, NCOA2 (869-1464)
Evidence (PubMed): 9558366

3. KAT6A, KAT6B-containing ING5 complexes acetylate replicative histone H3
Reaction: Ac-CoA + Replicative histone H3 => AcK15-histone H3 + CoA
Location: nucleoplasm
Catalyst: KAT6:ING5:MEAF6:BRPF1,(2,3), histone acetyltransferase activity (EC 2.3.1.48)
Where:
  Replicative histone H3 = any of LOC119877881, H3C4(1-136)
  AcK15-histone H3 = any of LOC119877881 {N6-acetyl-L-lysine at 15}, H3C4(2-136) {N6-acetyl-L-lysine at 15}
  KAT6:ING5:MEAF6:BRPF1,(2,3) = complex of ING5, BRPF1, (BRPF2, 3), MEAF6, KAT6A,B
  BRPF1, (BRPF2, 3) = any of BRPF1, BRD1, BRPF3
  KAT6A,B = any of KAT6A, KAT6B
Evidence (PubMed): 23436491, 18794358, 10497217, 8782817, 11313971, 17694082, 22265014, 16387653, 8782818, 16651658

4. MSL acetylates histone H4
Reaction: LOC119867697 + Ac-CoA => LOC119867697 {N6-acetyl-L-lysine at 17} + CoA
Location: nucleoplasm
Catalyst: MSL, histone acetyltransferase activity (EC 2.3.1.48)
Where:
  MSL = complex of KAT8, MSL2, MSL3, MSL1
Evidence (PubMed): 22421046, 16227571, 20018852, 10594033, 16543150, 7981944, 10786633

5. NSL acetylates histone H4
Reaction: 3 LOC119867697 + Ac-CoA => AcK-HIST1H4 + CoA
Location: nucleoplasm
Catalyst: NSL (PHF20), histone acetyltransferase activity (EC 2.3.1.48)
Where:
  AcK-HIST1H4 = any of LOC119867697 {N6-acetyl-L-lysine at 6}
  NSL (PHF20) = complex of MCRS1, KANSL3, KAT8, PHF20, KANSL1, OGT, KANSL2, WDR5, HCFC1
Evidence (PubMed): 20018852, 16227571, 16543150

6. NCOA1(868-1441) binds PAX3(1-319)
Reaction: PAX3 (1-479) + NCOA1 (868-1441) => NCOA1(868-1441):PAX3(1-319)
Location: nucleoplasm
Where:
  NCOA1(868-1441):PAX3(1-319) = complex of PAX3 (1-479), NCOA1 (868-1441)
Evidence (PubMed): 15313887

7. ATF2 acetylates histone H2B, H4
Reaction: Ac-CoA + Histone H2B, H4 => AcK-replicative histone H2B, H4 + CoA
Location: nucleoplasm
Catalyst: phospho-ATF2, histone acetyltransferase activity (EC 2.3.1.48)
Where:
  Histone H2B, H4 = any of Histone H2B, LOC119867697
  Histone H2B = any of Histone HIST1H2B, HIST2H2BE homologue H2BC21, A0A8I3PWM3, Homologues of HIST3H2BB
  Histone HIST1H2B = any of Homologues of HIST1H2BA, A0A8I3NWA6, LOC119877882, HIST1H2BH homologue H2BC15, H2BC3, HIST1H2BO
  Homologues of HIST1H2BA = any of H2BC2
  Homologues of HIST3H2BB = any of HIST3H2BB homologue H2BC26, HIST3H2BB
  AcK-replicative histone H2B, H4 = any of LOC119867697 {N6-acetyl-L-lysine}, AcK-histone H2B
  AcK-histone H2B = any of AcK-histone HIST1H2B, Ack-HIST2H2BE homologue H2BC21, AcK-HIST2H2BF homologue A0A8I3PWM3, Homologues of AcK-HIST3H2BB
  AcK-histone HIST1H2B = any of Homologues of AcK-HIST1H2BA, AcK-HIST1H2BB homologue A0A8I3NWA6, LOC119877882 {N6-acetyl-L-lysine}, AcK-HIST1H2BH homologue H2BC15, H2BC3 {N6-acetyl-L-lysine}, AcK-HIST1H2BO homologue H2BC10
  Homologues of AcK-HIST1H2BA = any of H2BC2 {N6-acetyl-L-lysine}
  AcK-HIST1H2BB homologue A0A8I3NWA6: with N6-acetyl-L-lysine
  AcK-HIST1H2BH homologue H2BC15: with N6-acetyl-L-lysine
  AcK-HIST1H2BO homologue H2BC10: with N6-acetyl-L-lysine
  Ack-HIST2H2BE homologue H2BC21: with N6-acetyl-L-lysine
  AcK-HIST2H2BF homologue A0A8I3PWM3: with N6-acetyl-L-lysine
  Homologues of AcK-HIST3H2BB = any of AcK-HIST3H2BB homologue H2BC26, AcK-HIST3H2BB homologue H2BC27
  AcK-HIST3H2BB homologue H2BC26: with N6-acetyl-L-lysine
  AcK-HIST3H2BB homologue H2BC27: with N6-acetyl-L-lysine
  phospho-ATF2: with O-phospho-L-threonine at 71, O-phospho-L-threonine at 69
Evidence (PubMed): 10821277, 11402330, 19647037, 12110590, 7737130, 7737129

Genes (40): A0A8I3NWA6, A0A8I3PPJ5, A0A8I3PWM3, ATF2, BRD1, BRPF1, BRPF3, H2BC10, H2BC15, H2BC2, H2BC21, H2BC26, H2BC27, H2BC3, H3C4, HCFC1, ING5, JADE1, JADE2, JADE3, KANSL1, KANSL2, KANSL3, KAT6A, KAT6B, KAT8, LOC119867697, LOC119877881, LOC119877882, MCRS1, MEAF6, MSL1, MSL2, MSL3, NCOA1, NCOA2, OGT, PAX3, PHF20, WDR5